Organism: Tetrapyrgos nigripes. Proteins placed by automatic annotation (unreviewed entries).

Sub-pathway: XMP from IMP
Step 1 of 1: IMP dehydrogenase (EC 1.1.1.205). Genes: D9758_007880 (A0A8H5D5A4)
  IMP + NAD(+) + H2O = XMP + NADH + H(+) [RHEA:11708]

Pathway: XMP biosynthesis via de novo pathway (purine metabolism) in Tetrapyrgos nigripes.
